Organism: Mus musculus (translated from human by orthology)
Evidence: text mining, prediction, high-throughput screens or automatic expansion of pathway diagrams; not curated as such by hand

Text-mined or predicted regulation:
- Transcription factors without a cited paper, each regulates transcription of [this gene product]: Ctcf, E2f1, Egr1, Fos, Hnf4a, Sox2, Stat1, Tfap2c, Znf263 [PAZAR, DoRothEA confidence D]

Target: Igfn1
Identifier: Q3KNY0
Protein name: Immunoglobulin-like and fibronectin type III domain-containing protein 1